Pathway: Penicillin and cephalosporin biosynthesis - Psychrobacillus sp. AK 1817
KEGG pathway psyh00311
Organism: Psychrobacillus sp. AK 1817 (Prokaryotes > Bacteria > Bacilli > Psychrobacillus)
Genes are placed on KEGG's reference pathway by orthology. The organism may not use every step.
Class: Metabolism > Biosynthesis of other secondary metabolites

[Reactions]
* Cephalosporin C => Deacetylcephalosporin C. Cephalosporin C + H2O <=> Deacetylcephalosporin C + Acetate (R03062, EC 3.1.1.41). Catalysed by cephalosporin-C deacetylase: D0S48_10490.
* Penicillin => 6-Aminopenicillanate. Penicillin + H2O <=> Carboxylate + 6-Aminopenicillanate (R02170, EC 3.5.1.11). Catalysed by penicillin G amidase: D0S48_15015.
